One subsystem of EMBL GEMs Erythrobacter vulgaris, a genome-scale metabolic model of Erythrobacter vulgaris: 19 reactions and 20 genes.
The model file names no subsystems; reactions are grouped by the subsystem or pathway that their identifiers have in BiGG, VMH, KEGG or MetaCyc, so a group may be only a fragment of its pathway.

1. 3-deoxy-D-arabino-heptulosonate 7-phosphate synthetase, EC 2.5.1.54
   D-Erythrose 4-phosphate + H2O + Phosphoenolpyruvate -> 2-Dehydro-3-deoxy-D-arabino-heptonate 7-phosphate + Phosphate  (cytosol)
   Genes: WP_040965982.1

2. 3-dehydroquinate synthase, EC 4.2.3.4
   2-Dehydro-3-deoxy-D-arabino-heptonate 7-phosphate -> 3-Dehydroquinate + Phosphate  (cytosol)
   Genes: WP_040963529.1 or WP_040963530.1

3. 3-dehydroquinate dehydratase, irreversible, EC 4.2.1.10
   3-Dehydroquinate -> 3-Dehydroshikimate + H2O  (cytosol)
   Genes: WP_040963377.1 or WP_040963689.1

4. Shikimate dehydrogenase, EC 1.1.1.282
   3-Dehydroshikimate + H+ + NADPH <-> NADP+ + Shikimate  (cytosol)
   Genes: WP_040964464.1

5. Shikimate kinase, EC 2.7.1.71
   ATP + Shikimate -> ADP + H+ + Shikimate 5-phosphate  (cytosol)
   Genes: WP_040963530.1

6. 3-phosphoshikimate 1-carboxyvinyltransferase, EC 2.5.1.19
   Phosphoenolpyruvate + Shikimate 5-phosphate <-> 5-O-(1-Carboxyvinyl)-3-phosphoshikimate + Phosphate  (cytosol)
   Genes: WP_084573110.1

7. Chorismate synthase, EC 4.2.3.5
   5-O-(1-Carboxyvinyl)-3-phosphoshikimate -> Chorismate + Phosphate  (cytosol)
   Genes: WP_040966004.1

8. Anthranilate synthase, EC 4.1.3.27
   Chorismate + L-Glutamine -> Anthranilate + L-Glutamate + H+ + Pyruvate  (cytosol)
   Genes: WP_040963859.1 and WP_084573100.1

9. Anthranilate phosphoribosyltransferase, EC 2.4.2.18
   Anthranilate + 5-Phospho-alpha-D-ribose 1-diphosphate -> Diphosphate + N-(5-Phospho-D-ribosyl)anthranilate  (cytosol)
   Genes: WP_040963860.1

10. Phosphoribosylanthranilate isomerase (irreversible), EC 5.3.1.24
   N-(5-Phospho-D-ribosyl)anthranilate -> 1-(2-Carboxyphenylamino)-1-deoxy-D-ribulose 5-phosphate  (cytosol)
   Genes: WP_084573112.1

11. Indole-3-glycerol-phosphate synthase, EC 4.1.1.48
   1-(2-Carboxyphenylamino)-1-deoxy-D-ribulose 5-phosphate + H+ -> C'-(3-Indolyl)-glycerol 3-phosphate + CO2 + H2O  (cytosol)
   Genes: WP_040963862.1

12. Tryptophan synthase (indoleglycerol phosphate), EC 4.2.1.20
   C'-(3-Indolyl)-glycerol 3-phosphate + L-Serine -> Glyceraldehyde 3-phosphate + H2O + L-Tryptophan  (cytosol)
   Genes: WP_040963664.1 and WP_040963666.1

13. Tryptophan synthase (indoleglycerol phosphate), EC 4.2.1.20
   C'-(3-Indolyl)-glycerol 3-phosphate -> Glyceraldehyde 3-phosphate + Indole  (cytosol)
   Genes: WP_040963664.1

14. Tryptophan synthase (indole), EC 4.2.1.20
   Indole + L-Serine -> H2O + L-Tryptophan  (cytosol)
   Genes: WP_040963666.1

15. Phenylalanine transaminase, EC 2.6.1.9
   2-Oxoglutarate + L-Phenylalanine <-> L-Glutamate + Phenylpyruvate  (cytosol)
   Genes: WP_040964623.1 or WP_040966144.1 or WP_084573248.1

16. Tyrosine transaminase, EC 2.6.1.1, 2.6.1.5, 2.6.1.57
   2-Oxoglutarate + L-Tyrosine <-> 3-(4-Hydroxyphenyl)pyruvate + L-Glutamate  (cytosol)
   Genes: WP_040964623.1 or WP_040966144.1 or WP_084573248.1

17. Chorismate mutase, EC 5.4.99.5
   Chorismate -> Prephenate  (cytosol)
   Genes: WP_052399451.1

18. Prephenate dehydrogenase, EC 1.3.1.12
   NAD+ + Prephenate -> 3-(4-Hydroxyphenyl)pyruvate + CO2 + NADH  (cytosol)
   Genes: WP_052399451.1 or WP_084573110.1

19. Prephenate dehydratase, EC 4.2.1.91
   H+ + Prephenate -> CO2 + H2O + Phenylpyruvate  (cytosol)
   Genes: WP_040966031.1

Subsystem: Tyrosine, Tryptophan, and Phenylalanine Metabolism